Organism: Zea mays
Source: MapMan bin assignment (MapMan store resource 537)

Genes assigned to this bin (2):
- LOC103645585 (protein ILITYHIA)
- Zm00001d053894

MapMan bin: Protein biosynthesis > translation initiation > Pre-Initiation Complex (PIC) module > eIF2 Met-tRNA binding factor activity > eIF2 Met-tRNA binding factor complex > eIF2-alpha component activity > kinase co-activator (ILITHYIA/GCN1)
Identifier: 17.3.1.2.1.1.3
Parent bin: Protein biosynthesis > translation initiation > Pre-Initiation Complex (PIC) module > eIF2 Met-tRNA binding factor activity > eIF2 Met-tRNA binding factor complex > eIF2-alpha component activity
